Isopentenyl diphosphate biosynthesis via mevalonate pathway in Piliocolobus tephrosceles

Class: Isoprenoid biosynthesis. Proteins placed by automatic annotation (unreviewed entries).

Sub-pathway: isopentenyl diphosphate from (R)-mevalonate
Step 1 of 3: mevalonate kinase (EC 2.7.1.36). Genes: MVK (A0A8C9HEC9)
  (R)-mevalonate + ATP = (R)-5-phosphomevalonate + ADP + H(+) [RHEA:17065]
Step 2 of 3: phosphomevalonate kinase (EC 2.7.4.2). Genes: PMVK (A0A8C9IMN9)
  (R)-5-phosphomevalonate + ATP = (R)-5-diphosphomevalonate + ADP [RHEA:16341]
